RNA processing > messenger ribonucleoparticle (mRNP) export > TREX/THO mRNP trafficking complex
Chenopodium quinoa, MapMan bin assignment (PLAZA 5.0)

Identifier: 16.10.1
Parent bin: RNA processing > messenger ribonucleoparticle (mRNP) export
Child terms with annotated genes: RNA processing > messenger ribonucleoparticle (mRNP) export > TREX/THO mRNP trafficking complex > THO subcomplex (12); RNA processing > messenger ribonucleoparticle (mRNP) export > TREX/THO mRNP trafficking complex > mRNA export adaptor activities (6); RNA processing > messenger ribonucleoparticle (mRNP) export > TREX/THO mRNP trafficking complex > helicase (UAP56) (2); RNA processing > messenger ribonucleoparticle (mRNP) export > TREX/THO mRNP trafficking complex > UAP56-associated mRNA export factor (MOS11) (2); RNA processing > messenger ribonucleoparticle (mRNP) export > TREX/THO mRNP trafficking complex > regulatory mRNA export factor (SDE5) (7); RNA processing > messenger ribonucleoparticle (mRNP) export > TREX/THO mRNP trafficking complex > regulatory mRNA export factor (ZC11A) (4)

RNA processing > messenger ribonucleoparticle (mRNP) export > TREX/THO mRNP trafficking complex > THO subcomplex (12):
- AUR62005241
- LOC110712737 (THO complex subunit 2-like)
- AUR62033702
- LOC110685482 (THO complex subunit 5A-like)
- AUR62038817
- LOC110716744 (THO complex subunit 3)
- AUR62036785
- AUR62033933
- LOC110717045 (THO complex subunit 3-like)
- LOC110694261 (THO complex subunit 2-like)
- LOC110736812 (THO complex subunit 7A-like)
- LOC110683044 (THO complex subunit 6-like)

RNA processing > messenger ribonucleoparticle (mRNP) export > TREX/THO mRNP trafficking complex > mRNA export adaptor activities (6):
AUR62019846, AUR62002917, AUR62001823, LOC110691260, AUR62010847, AUR62009610

RNA processing > messenger ribonucleoparticle (mRNP) export > TREX/THO mRNP trafficking complex > helicase (UAP56) (2):
- AUR62012405
- AUR62031501

RNA processing > messenger ribonucleoparticle (mRNP) export > TREX/THO mRNP trafficking complex > UAP56-associated mRNA export factor (MOS11) (2):
- AUR62040509
- LOC110739174 (protein MODIFIER OF SNC1 11-like)

RNA processing > messenger ribonucleoparticle (mRNP) export > TREX/THO mRNP trafficking complex > regulatory mRNA export factor (SDE5) (7):
- LOC110693608 (putative nuclear RNA export factor SDE5)
- AUR62034266
- LOC110706898 (putative nuclear RNA export factor SDE5)
- LOC110683459 (SMR domain-containing protein At5g58720-like)
- AUR62034269
- LOC110693258 (putative nuclear RNA export factor SDE5)
- LOC110688264 (SMR domain-containing protein At5g58720-like)

RNA processing > messenger ribonucleoparticle (mRNP) export > TREX/THO mRNP trafficking complex > regulatory mRNA export factor (ZC11A) (4):
AUR62011091, AUR62017780, LOC110681877, LOC110729154
